A KEGG organism pathway
Organism: Pyrococcus sp. ST04 (Prokaryotes > Archaea > Methanobacteriota > Pyrococcus)
Projected from a reference pathway through KEGG orthologs, so not all of it need apply to this organism.

Reaction sequence 1:
1. D-Glucose 1-phosphate => dTDP-glucose. dTTP + D-Glucose 1-phosphate <=> Diphosphate + dTDP-glucose (R02328, EC 2.7.7.24). Catalysed by glucose-1-phosphate thymidylyltransferase: Py04_0455, Py04_0479; UDP-N-acetylglucosamine diphosphorylase / glucose-1-phosphate thymidylyltransferase / UDP-N-acetylgalactosamine diphosphorylase / glucosamine-1-phosphate N-acetyltransferase / galactosamine-1-phosphate N-acetyltransferase: Py04_0389.
2. dTDP-glucose => dTDP-4-oxo-6-deoxy-D-glucose. dTDP-glucose <=> dTDP-4-oxo-6-deoxy-D-glucose + H2O (R06513, EC 4.2.1.46). Catalysed by dTDP-glucose 4,6-dehydratase: Py04_0480.
3. dTDP-4-oxo-6-deoxy-D-glucose <=> dTDP-4-dehydro-beta-L-rhamnose (R06514, EC 5.1.3.13). Catalysed by dTDP-4-dehydrorhamnose 3,5-epimerase: Py04_0481.
4. dTDP-4-dehydro-beta-L-rhamnose => dTDP-L-rhamnose. dTDP-L-rhamnose + NADP+ <=> dTDP-4-dehydro-beta-L-rhamnose + NADPH + H+ (R02777, EC 1.1.1.133). Catalysed by dTDP-4-dehydrorhamnose reductase: Py04_0482.

Reaction sequence 2:
1. UDP-N-acetyl-alpha-D-glucosamine <=> UDP-N-acetyl-D-mannosamine (R00420, EC 5.1.3.14). Catalysed by UDP-N-acetylglucosamine 2-epimerase (non-hydrolysing): Py04_1510.
2. UDP-N-acetyl-D-mannosamine => UDP-N-acetyl-D-mannosaminouronate. UDP-N-acetyl-D-mannosamine + 2 NAD+ + H2O <=> UDP-N-acetyl-D-mannosaminouronate + 2 NADH + 2 H+ (R03317, EC 1.1.1.336). Catalysed by UDP-N-acetyl-D-mannosaminuronic acid dehydrogenase: Py04_1511.

Further reactions:
* UDP-glucose => UDP-glucuronate. UDP-glucose + H2O + 2 NAD+ <=> UDP-glucuronate + 2 NADH + 2 H+ (R00286, EC 1.1.1.22). Catalysed by UDPglucose 6-dehydrogenase: Py04_0485.
* D-Mannose 1-phosphate <=> GDP-mannose. GTP + D-Mannose 1-phosphate <=> Diphosphate + GDP-mannose (R00885, EC 2.7.7.13). Catalysed by mannose-1-phosphate guanylyltransferase: Py04_0870, Py04_1589; mannose-1-phosphate guanylyltransferase / mannose-6-phosphate isomerase: Py04_0857.
* D-Glucose 1-phosphate <=> UDP-glucose. UTP + D-Glucose 1-phosphate <=> Diphosphate + UDP-glucose (R00289, EC 2.7.7.9). Catalysed by UTP--glucose-1-phosphate uridylyltransferase: Py04_0484.
* N-Acetyl-alpha-D-glucosamine 1-phosphate => UDP-N-acetyl-alpha-D-glucosamine. UTP + N-Acetyl-alpha-D-glucosamine 1-phosphate <=> Diphosphate + UDP-N-acetyl-alpha-D-glucosamine (R00416, EC 2.7.7.23). Catalysed by UDP-N-acetylglucosamine diphosphorylase / glucose-1-phosphate thymidylyltransferase / UDP-N-acetylgalactosamine diphosphorylase / glucosamine-1-phosphate N-acetyltransferase / galactosamine-1-phosphate N-acetyltransferase: Py04_0389.

Compounds on the reference map, across all species:
UDP-glucose; UDP-N-acetyl-alpha-D-glucosamine; GDP-mannose; D-Glucose 1-phosphate; CMP-N-acetylneuraminate; UDP-glucuronate; D-Ribulose 5-phosphate; UDP-N-acetyl-D-galactosamine; N-Acetylneuraminate; D-Mannose 6-phosphate; GDP-L-fucose; CDP-glucose; D-Mannose 1-phosphate; N-Acetyl-D-mannosamine; dTDP-4-dehydro-beta-L-rhamnose; dTDP-glucose; Ferricytochrome b5; Ferrocytochrome b5; D-Arabinose 5-phosphate; UDP-N-acetyl-D-mannosamine; 3-Deoxy-D-manno-octulosonate; CDP-4-dehydro-6-deoxy-D-glucose; GDP-4-dehydro-6-deoxy-D-mannose; CDP-abequose; UDP-L-rhamnose; UDP-L-iduronate; GDP-6-deoxy-D-talose; GDP-6-deoxy-D-mannose; dTDP-6-deoxy-beta-L-talose; dTDP-L-rhamnose; N-Glycoloyl-neuraminate; CDP-3,6-dideoxy-D-glucose; CDP-3,6-dideoxy-D-mannose; CMP-N-glycoloylneuraminate; UDP-4-dehydro-6-deoxy-D-glucose; CMP-3-deoxy-D-manno-octulosonate; N-Acetyl-D-mannosamine 6-phosphate; dTDP-4-amino-4,6-dideoxy-D-glucose; CDP-4-dehydro-3,6-dideoxy-D-glucose; dTDP-4-amino-4,6-dideoxy-D-galactose; 3-Deoxy-D-manno-octulosonate 8-phosphate; N-Acetyl-alpha-D-glucosamine 1-phosphate; UDP-N-acetyl-2-amino-2-deoxy-D-glucuronate; UDP-2-acetamido-4-dehydro-2,6-dideoxyglucose; UDP-2-acetamido-4-amino-2,4,6-trideoxy-alpha-D-glucose; Sedoheptulose 7-phosphate; dTDP-4-acetamido-4,6-dideoxy-D-glucose; UDP-N-acetyl-D-mannosaminouronate; N-Acetylneuraminate 9-phosphate; ADP-D-glycero-beta-D-manno-heptose; ADP-L-glycero-beta-D-manno-heptose; dTDP-D-fucose; D-glycero-beta-D-manno-Heptose 7-phosphate; D-glycero-beta-D-manno-Heptose 1-phosphate; D-glycero-beta-D-manno-Heptose 1,7-bisphosphate; dTDP-4-oxo-6-deoxy-D-glucose; dTDP-3-oxo-6-deoxy-D-glucose; dTDP-3-amino-3,6-dideoxy-D-glucose; UDP-N-acetyl-D-galactosaminuronic acid; UDP-L-Ara4N; UDP-L-Ara4FN; UDP-L-Ara4O; Undecaprenyl phosphate alpha-L-Ara4FN; Undecaprenyl phosphate alpha-L-Ara4N; CDP-4-dehydro-3,6-dideoxy-D-glucose epimer; CDP-ascarylose; UDP-4-keto-rhamnose; UDP-2,3-diacetamido-2,3-dideoxy-alpha-D-glucuronate; UDP-2,3-diacetamido-2,3-dideoxy-alpha-D-mannuronate; UDP-2-acetamido-2,6-dideoxy-beta-L-arabino-hexos-4-ulose; D-glycero-alpha-D-manno-Heptose 7-phosphate; D-glycero-alpha-D-manno-Heptose 1,7-bisphosphate; D-glycero-alpha-D-manno-Heptose 1-phosphate; GDP-D-glycero-alpha-D-manno-heptose; dTDP-3-amino-3,6-dideoxy-alpha-D-galactopyranose; dTDP-3-dehydro-6-deoxy-alpha-D-galactopyranose; UDP-4-amino-4,6-dideoxy-N-acetyl-beta-L-altrosamine; UDP-2,4-bis(acetamido)-2,4,6-trideoxy-beta-L-altropyranose; 2,4-Bis(acetamido)-2,4,6-trideoxy-beta-L-altropyranose; Pseudaminic acid; CMP-pseudaminic acid; dTDP-3-acetamido-3,6-dideoxy-alpha-D-galactopyranose; UDP-N,N'-diacetylbacillosamine; UDP-2-acetamido-3-amino-2,3-dideoxy-alpha-D-glucuronate; UDP-2-acetamido-2-deoxy-alpha-D-ribo-hex-3-uluronate; dTDP-4-acetamido-4,6-dideoxy-alpha-D-galactose; N,N'-Diacetyllegionaminate; CMP-N,N'-diacetyllegionaminate; 2,4-Diacetamido-2,4,6-trideoxy-D-mannopyranose; GDP-4-dehydro-3,6-dideoxy-alpha-D-mannose; GDP-beta-L-colitose; GDP-4-amino-4,6-dideoxy-alpha-D-mannose; GDP-4-acetamido-4,6-dideoxy-alpha-D-mannose; dTDP-alpha-D-fucofuranose; UDP-2-acetamido-2,6-dideoxy-beta-L-talose; UDP-2-acetamido-2,6-dideoxy-beta-L-lyxo-4-hexulose; UDP-N-acetyl-beta-L-fucosamine; 3-Deoxy-D-glycero-D-galacto-non-2-ulopyranosonate; 3-Deoxy-D-glycero-D-galacto-non-2-ulopyranosonate 9-phosphate; CMP-3-deoxy-D-glycero-D-galacto-non-2-ulopyranosonate; UDP-2-acetamido-2-deoxy-alpha-D-galacturonamide; UDP-2,3-dideoxy-2-acetamido-3-acetamidino-alpha-D-mannuronic acid; UDP-2-acetamido-4-(D-alanylamino)-2,4,6-trideoxy-alpha-D-glucopyranose; UDP-2-acetamido-4-(D-alanylamino)-2,4,6-trideoxy-alpha-D-mannopyranose; 2-Acetamido-4-(D-alanylamino)-2,4,6-trideoxy-D-mannopyranose; 5-N-Acetyl-7-N-(D-alanyl)-legionaminic acid; CMP-5-N-acetyl-7-N-(D-alanyl)-legionaminic acid; UDP-2,4-diacetamido-2,4,6-trideoxy-beta-L-idose; UDP-2,4-diacetamido-2,4,6-trideoxy-beta-L-gulose; 2,4-Diacetamido-2,4,6-trideoxy-beta-L-gulose; 5,7-Diacetamido-3,5,7,9-tetradeoxy-L-glycero-D-galacto-non-2-ulosonic acid; CMP-5,7-diacetamido-3,5,7,9-tetradeoxy-L-glycero-D-galacto-non-2-ulosonic acid; dTDP-3-acetamido-3,6-dideoxy-alpha-D-glucose; UDP-2-acetamido-2,6-dideoxy-beta-L-mannose; UDP-2-acetamido-2,6-dideoxy-beta-L-glucose; UDP-2-acetamido-2,6-dideoxy-alpha-D-galactose; UDP-2-acetamido-2,6-dideoxy-alpha-D-glucose; UDP-2,6-dideoxy-2-acetamidino-beta-L-galactose; UDP-4-amino-4,6-dideoxy-N-acetyl-beta-L-idosamine; GDP-N-formyl-alpha-D-perosamine; UDP-2-acetamido-4-amino-2,4,6-trideoxy-D-galactose; UDP-2-acetamido-2-deoxy-L-altruronic acid; UDP-N-acetyl-alpha-D-xylosamine; UDP-yelosamine

Name of this pathway: O-Antigen nucleotide sugar biosynthesis - Pyrococcus sp. ST04
KEGG pathway pys00541
Class: Metabolism > Glycan biosynthesis and metabolism

Modules complete in this genome:
* dTDP-L-Rha biosynthesis, Glc-1P => dTDP-L-Rha (M00793)
* UDP-ManNAcA biosynthesis, UDP-GlcNAc => UDP-ManNAcA (M01014)

Related pathways:
* Pentose phosphate pathway; Fructose and mannose metabolism; Amino sugar and nucleotide sugar metabolism
